Glycolysis in Aspergillus homomorphus CBS 101889

Class: Carbohydrate degradation. Proteins placed by automatic annotation (unreviewed entries).

Sub-pathway: D-glyceraldehyde 3-phosphate and glycerone phosphate from D-glucose
Step 1 of 4: hexokinase (EC 2.7.1.1). Genes: BO97DRAFT_438298 (A0A395HIF1), BO97DRAFT_414215 (A0A395HWZ9)
  a D-hexose + ATP = a D-hexose 6-phosphate + ADP + H(+) [RHEA:22740]
  D-fructose + ATP = D-fructose 6-phosphate + ADP + H(+) [RHEA:16125]
Step 2 of 4: glucose-6-phosphate isomerase (EC 5.3.1.9). Genes: pgi (BO97DRAFT_370185, A0A395HVZ2)
  alpha-D-glucose 6-phosphate = beta-D-fructose 6-phosphate [RHEA:11816]
Step 3 of 4: 6-phosphofructokinase (EC 2.7.1.11). Genes: BO97DRAFT_365873 (A0A395I1P3)
  beta-D-fructose 6-phosphate + ATP = beta-D-fructose 1,6-bisphosphate + ADP + H(+) [RHEA:16109]
Step 4 of 4: fructose-bisphosphate aldolase (EC 4.1.2.13). Genes: BO97DRAFT_397473 (A0A395HLS4), BO97DRAFT_403395 (A0A395I824), BO97DRAFT_404043 (A0A395I8M5)
  beta-D-fructose 1,6-bisphosphate = D-glyceraldehyde 3-phosphate + dihydroxyacetone phosphate [RHEA:14729]

Sub-pathway: D-glyceraldehyde 3-phosphate from glycerone phosphate
Step 1 of 1: triose-phosphate isomerase (EC 5.3.1.1). Genes: BO97DRAFT_386324 (A0A395I2Z4), BO97DRAFT_402858 (A0A395I885)
  D-glyceraldehyde 3-phosphate = dihydroxyacetone phosphate [RHEA:18585]

Sub-pathway: pyruvate from D-glyceraldehyde 3-phosphate
Step 1 of 5: glyceraldehyde-3-phosphate dehydrogenase (NAD(P)(+)) (phosphorylating) (EC 1.2.1.59). Genes: BO97DRAFT_415742 (A0A395HV31)
  D-glyceraldehyde 3-phosphate + phosphate + NADP(+) = (2R)-3-phospho-glyceroyl phosphate + NADPH + H(+) [RHEA:10296]
Step 1 of 5: glyceraldehyde-3-phosphate dehydrogenase (phosphorylating) (EC 1.2.1.12); glyceraldehyde-3-phosphate dehydrogenase (NAD(P)(+)) (phosphorylating) (EC 1.2.1.59). Genes: BO97DRAFT_415339 (A0A395HY28)
  D-glyceraldehyde 3-phosphate + phosphate + NAD(+) = (2R)-3-phospho-glyceroyl phosphate + NADH + H(+) [RHEA:10300]
Step 3 of 5: phosphoglycerate mutase (2,3-diphosphoglycerate-dependent) (EC 5.4.2.11); phosphoglycerate mutase (2,3-diphosphoglycerate-independent) (EC 5.4.2.12). Genes: BO97DRAFT_444339 (A0A395HSD7)
  (2R)-2-phosphoglycerate = (2R)-3-phosphoglycerate [RHEA:15901]
Step 4 of 5: phosphopyruvate hydratase (EC 4.2.1.11). Genes: BO97DRAFT_351789 (A0A395HPW3)
  (2R)-2-phosphoglycerate = phosphoenolpyruvate + H2O [RHEA:10164]
Step 5 of 5: pyruvate kinase (EC 2.7.1.40). Genes: BO97DRAFT_370806 (A0A395HUZ1)
  pyruvate + ATP = phosphoenolpyruvate + ADP + H(+) [RHEA:18157]

Not placed at a step:
Other members. Genes: BO97DRAFT_371408 (A0A395HU27), BO97DRAFT_339907 (A0A395I444), BO97DRAFT_218881 (A0A395I6X8)
